One subsystem of EMBL GEMs Kordiimonas lacus S3 22, a genome-scale metabolic model of Kordiimonas lacus S3 22: 7 reactions and 9 genes.
The model file names no subsystems; reactions are grouped by the subsystem or pathway that their identifiers have in BiGG, VMH, KEGG or MetaCyc, so a group may be only a fragment of its pathway.

reaction | equation | compartment | EC | gene rule | PMID
Allantoinase | Allantoin + H2O => Allantoate + H+ | cytosol | 3.5.2.5 | WP_068307638.1 or WP_068308307.1 | -
L-glutamate ferredoxin oxidoreductase | 2-Oxoglutarate + L-Glutamine + 2 H+ + 2 Reduced ferredoxin => 2 L-Glutamate + 2 Oxidized ferredoxin | cytosol | 1.4.7.1 | WP_068308565.1 | -
GLYCL 2 | CO2 + 5,10-Methylenetetrahydrofolate + NADH + Ammonium => Glycine + NAD+ + 5,6,7,8-Tetrahydrofolate | cytosol | 2.1.2.10 | WP_068307382.1 | -
Carboxylic acid dissociation | CO2 + H2O <=> Carbonic acid | cytosol | - | WP_068308490.1 | -
Ferredoxin-nitrate reductase | 2 H+ + Nitrate + 2 Reduced ferredoxin => H2O + Nitrite + 2 Oxidized ferredoxin | cytosol | 1.7.7.2 | WP_068302814.1 | -
Nitric Oxide reductase (cytochrome b) periplasmic | Menaquinol 8 [cytosol] + 2 Nitric oxide [periplasm] => Menaquinone 8 [cytosol] + H2O [periplasm] + Nitrous oxide [periplasm] | several | - | WP_068302776.1 | -
Ureidoglycolate hydrolase | 2 H+ + H2O + (-)-Ureidoglycolate => CO2 + Glyoxylate + 2 Ammonium | cytosol | 3.5.3.19 | WP_068308281.1 or WP_082714489.1 | -

Subsystem: Nitrogen metabolism